Gut microbiome atlas model msp_0958: Tryptophan metabolism
Organism: unclassified Flavonifractor (metagenomic species pangenome msp_0958)
7 reactions.
The model file names no subsystems; reactions are grouped by the subsystem or pathway that their identifiers have in BiGG, VMH, KEGG or MetaCyc, so a group may be only a fragment of its pathway.

1. N-Formylanthranilate amidohydrolase, EC 3.5.1.9
   H2O + Formylanthranilate <-> Formate + H+ + Anthranilate  (cytosol)

2. N-Formyl-L-kynurenine amidohydrolase, EC 3.5.1.9
   H2O + N-Formylkynurenine <-> Formate + H+ + L-Kynurenine  (cytosol)

3. Aryl-formylamine amidohydrolase, EC 3.5.1.9
   H2O + 5-Hydroxy-N-formylkynurenine <-> Formate + H+ + 5-Hydroxykynurenine  (cytosol)

4. Indole-3-acetaldehyde:NAD+ oxidoreductase, EC 1.2.1.3
   H2O + NAD + Indoleacetaldehyde -> NADH + 2 H+ + Indoleacetate  (cytosol)

5. 3-Indoleacetonitrile aminohydrolase, EC 3.5.5.1
   2 H2O + 3-Indoleacetonitrile <-> NH3 + Indoleacetate  (cytosol)

6. Indole-3-acetamide amidohydrolase, EC 3.5.1.4
   H2O + Indole-3-acetamide -> NH3 + Indoleacetate  (cytosol)

7. 5-Hydroxyindoleacetaldehyde:NAD+ oxidoreductase, EC 1.2.1.3
   H2O + NAD + 5-Hydroxyindoleacetaldehyde -> NADH + 2 H+ + 5-Hydroxyindoleacetate  (cytosol)